DNA replication in Lysobacter dokdonensis DS-58

Class: Genetic information processing. Proteins placed by automatic annotation (unreviewed entries).

Member: ribonucleoside-diphosphate reductase (EC 1.17.4.1). Genes: LF41_2107 (A0A0A2WK54), LF41_2106 (A0A0A2WN67)
  a 2'-deoxyribonucleoside 5'-diphosphate + [thioredoxin]-disulfide + H2O = a ribonucleoside 5'-diphosphate + [thioredoxin]-dithiol [RHEA:23252]
